EMBL GEMs Bacillus novalis FJAT 14227: Tyrosine metabolism
Organism: Bacillus novalis FJAT 14227
3 reactions and 3 genes.
The model file names no subsystems; reactions are grouped by the subsystem or pathway that their identifiers have in BiGG, VMH, KEGG or MetaCyc, so a group may be only a fragment of its pathway.

reaction | equation | compartment | EC | gene rule | PMID
5 carboxymethyl 2 hydroxymuconate delta isomerase | 5-Carboxymethyl-2-hydroxymuconate → 5-Carboxy-2-oxohept-3-enedioate | cytosol | 5.3.3.10 | - | -
2-hydroxyhepta-2,4-diene-1,7-dioate isomerase | 2-Hydroxyhepta-2-4-dienedioate ⇌ 2-Oxohept-3-ene-1,7-dioate | cytosol | - | WP_066084272.1 | -
2-oxo-hept-3-ene-1,7-dioate hydratase | H2O + 2-Oxohept-3-ene-1,7-dioate → 2,4-Dihydroxyhept-2-enedioate | cytosol | 4.2.1.- | WP_066092476.1 or WP_066097045.1 | -